Organism: Molothrus ater. Proteins placed by automatic annotation (unreviewed entries).

Member: 3-hydroxyacyl-[acyl-carrier-protein] dehydratase (EC 4.2.1.59); 3-oxoacyl-[acyl-carrier-protein] reductase (EC 1.1.1.100); beta-ketoacyl-[acyl-carrier-protein] synthase I (EC 2.3.1.41); [acyl-carrier-protein] S-malonyltransferase (EC 2.3.1.39); enoyl-[acyl-carrier-protein] reductase (NADPH, Re-specific) (EC 1.3.1.39); enoyl-[acyl-carrier-protein] reductase (EC 1.3.1.104); [acyl-carrier-protein] S-acetyltransferase (EC 2.3.1.38); oleoyl-[acyl-carrier-protein] hydrolase (EC 3.1.2.14). Genes: Fasn (MOLATE_R16866, A0A7L3V0B3)
  a (3R)-hydroxyacyl-[ACP] = a (2E)-enoyl-[ACP] + H2O [RHEA:13097]
  (3R)-hydroxydecanoyl-[ACP] = (2E)-decenoyl-[ACP] + H2O [RHEA:41860]
  a (3R)-hydroxyacyl-[ACP] + NADP(+) = a 3-oxoacyl-[ACP] + NADPH + H(+) [RHEA:17397]
  a fatty acyl-[ACP] + malonyl-[ACP] + H(+) = a 3-oxoacyl-[ACP] + holo-[ACP] + CO2 [RHEA:22836]
  holo-[ACP] + malonyl-CoA = malonyl-[ACP] + CoA [RHEA:41792]
  hexanoyl-[ACP] + malonyl-[ACP] + H(+) = 3-oxooctanoyl-[ACP] + holo-[ACP] + CO2 [RHEA:41836]
  tetradecanoyl-[ACP] + malonyl-[ACP] + H(+) = 3-oxohexadecanoyl-[ACP] + holo-[ACP] + CO2 [RHEA:41900]
  octanoyl-[ACP] + malonyl-[ACP] + H(+) = 3-oxodecanoyl-[ACP] + holo-[ACP] + CO2 [RHEA:41852]
  decanoyl-[ACP] + malonyl-[ACP] + H(+) = 3-oxododecanoyl-[ACP] + holo-[ACP] + CO2 [RHEA:41868]
  dodecanoyl-[ACP] + malonyl-[ACP] + H(+) = 3-oxotetradecanoyl-[ACP] + holo-[ACP] + CO2 [RHEA:41884]
  butanoyl-[ACP] + malonyl-[ACP] + H(+) = 3-oxohexanoyl-[ACP] + holo-[ACP] + CO2 [RHEA:41820]
  a 2,3-saturated acyl-[ACP] + NADP(+) = a (2E)-enoyl-[ACP] + NADPH + H(+) [RHEA:22564]
  (3R)-hydroxyhexadecanoyl-[ACP] = (2E)-hexadecenoyl-[ACP] + H2O [RHEA:41908]
  3-oxooctanoyl-[ACP] + NADPH + H(+) = (3R)-hydroxyoctanoyl-[ACP] + NADP(+) [RHEA:41840]
  (3R)-hydroxytetradecanoyl-[ACP] = (2E)-tetradecenoyl-[ACP] + H2O [RHEA:41892]
  (3R)-hydroxyhexanoyl-[ACP] = (2E)-hexenoyl-[ACP] + H2O [RHEA:41828]
  3-oxodecanoyl-[ACP] + NADPH + H(+) = (3R)-hydroxydecanoyl-[ACP] + NADP(+) [RHEA:41856]
  (3R)-hydroxybutanoyl-[ACP] = (2E)-butenoyl-[ACP] + H2O [RHEA:41808]
  3-oxohexanoyl-[ACP] + NADPH + H(+) = (3R)-hydroxyhexanoyl-[ACP] + NADP(+) [RHEA:41824]
  hexadecanoyl-[ACP] + malonyl-[ACP] + H(+) = 3-oxooctadecanoyl-[ACP] + holo-[ACP] + CO2 [RHEA:41916]
  (3R)-hydroxyoctanoyl-[ACP] = (2E)-octenoyl-[ACP] + H2O [RHEA:41844]
  3-oxobutanoyl-[ACP] + NADPH + H(+) = (3R)-hydroxybutanoyl-[ACP] + NADP(+) [RHEA:41804]
  (3R)-hydroxydodecanoyl-[ACP] = (2E)-dodecenoyl-[ACP] + H2O [RHEA:41876]
  3-oxohexadecanoyl-[ACP] + NADPH + H(+) = (3R)-hydroxyhexadecanoyl-[ACP] + NADP(+) [RHEA:41904]
  (2E)-butenoyl-[ACP] + NADPH + H(+) = butanoyl-[ACP] + NADP(+) [RHEA:41812]
  (2E)-tetradecenoyl-[ACP] + NADPH + H(+) = tetradecanoyl-[ACP] + NADP(+) [RHEA:41896]
  (2E)-octadecenoyl-[ACP] + NADPH + H(+) = octadecanoyl-[ACP] + NADP(+) [RHEA:41928]
  (2E)-hexenoyl-[ACP] + NADPH + H(+) = hexanoyl-[ACP] + NADP(+) [RHEA:41832]
  (2E)-hexadecenoyl-[ACP] + NADPH + H(+) = hexadecanoyl-[ACP] + NADP(+) [RHEA:41912]
  holo-[ACP] + acetyl-CoA = acetyl-[ACP] + CoA [RHEA:41788]
  3-oxooctadecanoyl-[ACP] + NADPH + H(+) = (3R)-hydroxyoctadecanoyl-[ACP] + NADP(+) [RHEA:41920]
  tetradecanoyl-[ACP] + H2O = tetradecanoate + holo-[ACP] + H(+) [RHEA:30123]
  (2E)-octenoyl-[ACP] + NADPH + H(+) = octanoyl-[ACP] + NADP(+) [RHEA:41848]
  (3R)-hydroxyoctadecanoyl-[ACP] = (2E)-octadecenoyl-[ACP] + H2O [RHEA:41924]
  acetyl-[ACP] + malonyl-[ACP] + H(+) = 3-oxobutanoyl-[ACP] + holo-[ACP] + CO2 [RHEA:41800]
  3-oxotetradecanoyl-[ACP] + NADPH + H(+) = (3R)-hydroxytetradecanoyl-[ACP] + NADP(+) [RHEA:41888]
  (2E)-decenoyl-[ACP] + NADPH + H(+) = decanoyl-[ACP] + NADP(+) [RHEA:41864]
  (2E)-dodecenoyl-[ACP] + NADPH + H(+) = dodecanoyl-[ACP] + NADP(+) [RHEA:41880]
  hexadecanoyl-[ACP] + H2O = hexadecanoate + holo-[ACP] + H(+) [RHEA:41932]
  3-oxododecanoyl-[ACP] + NADPH + H(+) = (3R)-hydroxydodecanoyl-[ACP] + NADP(+) [RHEA:41872]
Member: [acyl-carrier-protein] S-malonyltransferase (EC 2.3.1.39). Genes: Mcat (MOLATE_R01363, A0A7L3UTN3)
  holo-[ACP] + malonyl-CoA = malonyl-[ACP] + CoA [RHEA:41792]
Member: very-long-chain (3R)-3-hydroxyacyl-CoA dehydratase (EC 4.2.1.134). Genes: Hacd3 (MOLATE_R02368, A0A7L3V7Z1), Hacd4 (MOLATE_R11214, A0A7L3VQK7), Hacd2 (MOLATE_R11730, A0A7L3VRV9), Hacd1 (MOLATE_R00486, A0A7L3VV67)
  a very-long-chain (3R)-3-hydroxyacyl-CoA = a very-long-chain (2E)-enoyl-CoA + H2O [RHEA:45812]
  (3R)-hydroxyhexadecanoyl-CoA = (2E)-hexadecenoyl-CoA + H2O [RHEA:39159]

Pathway: fatty acid biosynthesis (lipid metabolism) in Molothrus ater.
